L-proline biosynthesis in Melaminivora suipulveris

Class: Amino-acid biosynthesis. Proteins placed by automatic annotation (unreviewed entries).

Sub-pathway: L-glutamate 5-semialdehyde from L-glutamate
Step 1 of 2: glutamate 5-kinase (EC 2.7.2.11). Genes: proB (C6568_03965, A0A2R3Q9P7)
  L-glutamate + ATP = L-glutamyl 5-phosphate + ADP [RHEA:14877]
Step 2 of 2: glutamate-5-semialdehyde dehydrogenase (EC 1.2.1.41). Genes: proA (C6568_10475, A0A2R3QDB6)
  L-glutamate 5-semialdehyde + phosphate + NADP(+) = L-glutamyl 5-phosphate + NADPH + H(+) [RHEA:19541]

Sub-pathway: L-proline from L-glutamate 5-semialdehyde
Step 1 of 1: pyrroline-5-carboxylate reductase (EC 1.5.1.2). Genes: proC (C6568_07085, A0A2R3QB78)
  L-proline + NADP(+) = (S)-1-pyrroline-5-carboxylate + NADPH + 2 H(+) [RHEA:14109]
  L-proline + NAD(+) = (S)-1-pyrroline-5-carboxylate + NADH + 2 H(+) [RHEA:14105]
